EMBL GEMs Bacillus aurantiacus DSM 18675: Energy Metabolism
Organism: Bacillus aurantiacus DSM 18675
4 reactions and 3 genes.
The model file names no subsystems; reactions are grouped by the subsystem or pathway that their identifiers have in BiGG, VMH, KEGG or MetaCyc, so a group may be only a fragment of its pathway.

- Flavin adenine dinucleotide reduced + Menaquinone 8 -> Flavin adenine dinucleotide oxidized + Menaquinol 8 in the cytosol. Menaquinone:FAD oxidoreductase, encoded by WP_026691625.1 and WP_035186594.1 and WP_035187056.1.
- 2 Fe3+ [extracellular space] + Ubiquinol [cytosol] -> 2 Fe2+ [extracellular space] + 2 H+ [extracellular space] + Ubiquinone [cytosol]. Quinon:iron(III) oxidoreductase, no gene assigned.
- 2 Flavodoxin reduced + H+ + Nicotinamide adenine dinucleotide - reduced + 2 Nicotinamide adenine dinucleotide phosphate <-> 2 Flavodoxin semi oxidized + Nicotinamide adenine dinucleotide + 2 Nicotinamide adenine dinucleotide phosphate - reduced in the cytosol. Flavodoxin : nadp reductase, no gene assigned.
- Flavin adenine dinucleotide reduced + 2 Nicotinamide adenine dinucleotide + Ferredoxin (reduced form 4:2) <-> Flavin adenine dinucleotide oxidized + 2 Nicotinamide adenine dinucleotide - reduced + Ferredoxin (oxidized form 4:2) in the cytosol. NAD:FAD oxidoreductase, encoded by WP_035186594.1 and WP_035187056.1.